Organism: Saccharum spontaneum
Source: MapMan bin assignment (PLAZA 5.0)

Genes assigned to this bin (14):
Sspon.02G0026350-1A, Sspon.02G0026350-2B, Sspon.05G0014760-1A, Sspon.05G0014760-1P, Sspon.05G0014760-2B, Sspon.05G0014760-3C, Sspon.05G0014760-4D, Sspon.05G0016250-1A, Sspon.05G0016250-2B, Sspon.05G0016250-3C, Sspon.05G0016250-4D, Sspon.07G0020240-1A, Sspon.07G0020240-2B, Sspon.07G0020240-3D

MapMan bin: RNA biosynthesis > DNA-dependent RNA polymerase (Pol) complexes > Pol I-V shared regulatory components > subunit 11
Identifier: 15.1.6.9
Parent bin: RNA biosynthesis > DNA-dependent RNA polymerase (Pol) complexes > Pol I-V shared regulatory components
